Organism: Fibrisoma limi BUZ 3. Proteins placed by automatic annotation (unreviewed entries).

Sub-pathway: protein N(6)-(lipoyl)lysine from octanoyl-[acyl-carrier-protein]
Step 1 of 2: lipoyl(octanoyl) transferase (EC 2.3.1.181). Genes: lipB (BN8_06242, I2GSH4)
  octanoyl-[ACP] + L-lysyl-[protein] = N(6)-octanoyl-L-lysyl-[protein] + holo-[ACP] + H(+) [RHEA:17665]
Step 2 of 2: lipoyl synthase (EC 2.8.1.8). Genes: lipA (BN8_00228, I2GBN7)
  [[Fe-S] cluster scaffold protein carrying a second [4Fe-4S](2+) cluster] + N(6)-octanoyl-L-lysyl-[protein] + 2 oxidized [2Fe-2S]-[ferredoxin] + 2 S-adenosyl-L-methionine + 4 H(+) = [[Fe-S] cluster scaffold protein] + N(6)-[(R)-dihydrolipoyl]-L-lysyl-[protein] + 4 Fe(3+) + 2 hydrogen sulfide + 2 5'-deoxyadenosine + 2 L-methionine + 2 reduced [2Fe-2S]-[ferredoxin] [RHEA:16585]

Pathway: protein lipoylation via endogenous pathway (protein modification) in Fibrisoma limi BUZ 3.
